Organism: Gordonia aichiensis NBRC 108223. Proteins placed by automatic annotation (unreviewed entries).

Sub-pathway: (S)-dihydroorotate from bicarbonate
Step 1 of 3: carbamoyl-phosphate synthase (glutamine-hydrolyzing) (EC 6.3.5.5); glutaminase (EC 3.5.1.2). Genes: carA (GOACH_05_01820, L7KKQ9)
  hydrogencarbonate + L-glutamine + 2 ATP + H2O = carbamoyl phosphate + L-glutamate + 2 ADP + phosphate + 2 H(+) [RHEA:18633]
  L-glutamine + H2O = L-glutamate + NH4(+) [RHEA:15889]
Step 1 of 3: carbamoyl-phosphate synthase (glutamine-hydrolyzing) (EC 6.3.5.5); carbamoyl-phosphate synthase (ammonia) (EC 6.3.4.16). Genes: carB (GOACH_05_01830, L7KI71)
  hydrogencarbonate + L-glutamine + 2 ATP + H2O = carbamoyl phosphate + L-glutamate + 2 ADP + phosphate + 2 H(+) [RHEA:18633]
  hydrogencarbonate + NH4(+) + 2 ATP = carbamoyl phosphate + 2 ADP + phosphate + 2 H(+) [RHEA:18029]
Step 2 of 3: aspartate carbamoyltransferase (EC 2.1.3.2). Genes: pyrB (GOACH_05_01790, L7KHE5)
  carbamoyl phosphate + L-aspartate = N-carbamoyl-L-aspartate + phosphate + H(+) [RHEA:20013]
Step 3 of 3: dihydroorotase (EC 3.5.2.3). Genes: pyrC (GOACH_05_01800, L7KIJ1)
  (S)-dihydroorotate + H2O = N-carbamoyl-L-aspartate + H(+) [RHEA:24296]

Sub-pathway: orotate from (S)-dihydroorotate (quinone route)
Step 1 of 1: dihydroorotate dehydrogenase (quinone) (EC 1.3.5.2). Genes: pyrD (GOACH_05_02870, L7KL34)
  (S)-dihydroorotate + a quinone = orotate + a quinol [RHEA:30187]

Sub-pathway: UMP from orotate
Step 1 of 2: orotate phosphoribosyltransferase (EC 2.4.2.10). Genes: pyrE (GOACH_01_01180, L7KDU0)
  orotidine 5'-phosphate + diphosphate = orotate + 5-phospho-alpha-D-ribose 1-diphosphate [RHEA:10380]
Step 2 of 2: orotidine-5'-phosphate decarboxylase (EC 4.1.1.23). Genes: pyrF (GOACH_05_01840, L7KHF0)
  orotidine 5'-phosphate + H(+) = UMP + CO2 [RHEA:11596]

Pathway: UMP biosynthesis via de novo pathway (pyrimidine metabolism) in Gordonia aichiensis NBRC 108223.
